triacylglycerol degradation

Organism: Eutrema salsugineum
Source: EsalsugineumCyc enzyme list, placed on PMN pathways by enzyme name (computationally predicted pathway/genome database)

Steps:
1. a triacyl-sn-glycerol + H2O => a 1,2-diacyl-sn-glycerol + a fatty acid + H+ (EC 3.1.1.34, 3.1.1.3; TRIACYLGLYCEROL-LIPASE-RXN)
   enzyme: TGL1, encoded by THHALV10022090M.G, THHALV10011150M.G, THHALV10000940M.G, THHALV10006963M.G, THHALV10000937M.G, THHALV10010500M.G, THHALV10009433M.G, THHALV10027796M.G, THHALV10000926M.G, THHALV10018754M.G, THHALV10007776M.G, THHALV10003456M.G, THHALV10019478M.G, THHALV10018209M.G, THHALV10016068M.G, THHALV10018743M.G, THHALV10027814M.G, THHALV10002592M.G, THHALV10014031M.G, THHALV10019865M.G, THHALV10021008M.G, THHALV10013969M.G, THHALV10027768M.G, THHALV10019992M.G, THHALV10020516M.G, THHALV10003368M.G, THHALV10014585M.G, THHALV10007849M.G, THHALV10019503M.G, THHALV10019814M.G, THHALV10021047M.G, THHALV10018728M.G, THHALV10007994M.G, THHALV10015451M.G, THHALV10015627M.G, THHALV10028646M.G, THHALV10025523M.G, THHALV10012694M.G, THHALV10008023M.G, THHALV10000195M.G, THHALV10015846M.G, THHALV10025529M.G, THHALV10007563M.G, THHALV10013634M.G, THHALV10027022M.G, THHALV10013876M.G, THHALV10000245M.G, THHALV10025598M.G, THHALV10013682M.G, THHALV10015700M.G, THHALV10007871M.G, THHALV10028704M.G, THHALV10007393M.G, THHALV10007569M.G, THHALV10009478M.G, THHALV10008016M.G, THHALV10020986M.G, THHALV10006938M.G, THHALV10004443M.G, THHALV10007976M.G, THHALV10005312M.G, THHALV10017743M.G, THHALV10017922M.G, THHALV10007991M.G, THHALV10005816M.G, THHALV10027304M.G, THHALV10011370M.G, THHALV10025802M.G, THHALV10005274M.G, THHALV10016869M.G, THHALV10005315M.G, THHALV10004113M.G, THHALV10001413M.G, THHALV10017765M.G, THHALV10022511M.G, THHALV10025707M.G, THHALV10011444M.G, THHALV10018807M.G, THHALV10011443M.G, THHALV10017802M.G, THHALV10019532M.G, THHALV10010459M.G, THHALV10023563M.G, THHALV10023950M.G, THHALV10016488M.G, THHALV10008086M.G, THHALV10024141M.G, THHALV10010968M.G, THHALV10008013M.G, THHALV10018986M.G, THHALV10022719M.G, THHALV10007346M.G, THHALV10007885M.G
   enzyme: TriacylGlycerol Lipase, encoded by THHALV10020898M.G, THHALV10021005M.G, THHALV10020877M.G, THHALV10020881M.G, THHALV10011556M.G, THHALV10011572M.G, THHALV10011563M.G, THHALV10011623M.G
2. a 1,2-diacyl-sn-glycerol + H2O => a 2-acylglycerol + a fatty acid + H+ (EC 3.1.1.116, 3.1.1.79, 3.1.1.34; RXN-1602)
   no enzyme is linked to this step in the database
3. a 2-acylglycerol + H2O => glycerol + a fatty acid + H+ (EC 3.1.1.23, 3.1.1.79; RXN-7952)
   enzyme: 2-monoacylglycerol acylhydrolase, encoded by THHALV10016726M.G, THHALV10017719M.G, THHALV10008133M.G, THHALV10007767M.G, THHALV10025766M.G, THHALV10025238M.G, THHALV10018907M.G

Genes (108): THHALV10022090M.G, THHALV10011150M.G, THHALV10000940M.G, THHALV10006963M.G, THHALV10000937M.G, THHALV10010500M.G, THHALV10009433M.G, THHALV10027796M.G, THHALV10000926M.G, THHALV10018754M.G, THHALV10007776M.G, THHALV10003456M.G, THHALV10019478M.G, THHALV10018209M.G, THHALV10016068M.G, THHALV10018743M.G, THHALV10027814M.G, THHALV10002592M.G, THHALV10014031M.G, THHALV10019865M.G, THHALV10021008M.G, THHALV10013969M.G, THHALV10027768M.G, THHALV10019992M.G, THHALV10020516M.G, THHALV10003368M.G, THHALV10020898M.G, THHALV10014585M.G, THHALV10007849M.G, THHALV10019503M.G, THHALV10019814M.G, THHALV10021005M.G, THHALV10021047M.G, THHALV10018728M.G, THHALV10007994M.G, THHALV10015451M.G, THHALV10015627M.G, THHALV10028646M.G, THHALV10025523M.G, THHALV10020877M.G, THHALV10012694M.G, THHALV10008023M.G, THHALV10000195M.G, THHALV10015846M.G, THHALV10025529M.G, THHALV10007563M.G, THHALV10013634M.G, THHALV10027022M.G, THHALV10013876M.G, THHALV10000245M.G, THHALV10025598M.G, THHALV10013682M.G, THHALV10015700M.G, THHALV10007871M.G, THHALV10028704M.G, THHALV10020881M.G, THHALV10007393M.G, THHALV10007569M.G, THHALV10009478M.G, THHALV10008016M.G, THHALV10020986M.G, THHALV10006938M.G, THHALV10004443M.G, THHALV10007976M.G, THHALV10005312M.G, THHALV10017743M.G, THHALV10017922M.G, THHALV10007991M.G, THHALV10005816M.G, THHALV10027304M.G, THHALV10011370M.G, THHALV10025802M.G, THHALV10005274M.G, THHALV10016869M.G, THHALV10005315M.G, THHALV10011556M.G, THHALV10011572M.G, THHALV10004113M.G, THHALV10001413M.G, THHALV10017765M.G, THHALV10022511M.G, THHALV10025707M.G, THHALV10011444M.G, THHALV10011563M.G, THHALV10018807M.G, THHALV10011443M.G, THHALV10011623M.G, THHALV10017802M.G, THHALV10019532M.G, THHALV10010459M.G, THHALV10023563M.G, THHALV10023950M.G, THHALV10016488M.G, THHALV10008086M.G, THHALV10024141M.G, THHALV10010968M.G, THHALV10008013M.G, THHALV10018986M.G, THHALV10022719M.G, THHALV10007346M.G, THHALV10007885M.G, THHALV10016726M.G, THHALV10017719M.G, THHALV10008133M.G, THHALV10007767M.G, THHALV10025766M.G, THHALV10025238M.G, THHALV10018907M.G

Identifier: LIPAS-PWY
Synonyms: triacylglyceride degradation; triacylglycerol hydrolysis; lipolysis
Pathway class: Fatty Acid and Lipid Degradation
Linked pathways: a 1-monoglyceride -> monoacylglycerol metabolism; a triglyceride -> diacylglycerol and triacylglycerol biosynthesis
Evidence in the reference record: computational

Summary (from the reference record of this pathway):
Triacylglycerol (TAG) degradation is critical to many plants for which lipids rather than carbohydrates are the major seed storage reserves. The breakdown of the seed storage lipid provides carbon skeletons and energy that can drive postgerminative plant growth before the plant root system and photosynthetic capacity are fully established. TAG degradation occurs in the seed oil body where TAG is deposited and stored. The liberated free fatty acids are transported to glyoxysomes where they are converted to acetyl-CoAs via the beta oxidation pathway (fatty acid β-oxidation II (peroxisome)). The acetyl-CoAs are eventually converted to carbohydrates via glyoxylate cycle (superpathway of glyoxylate cycle and fatty acid degradation). It is generally thought that the hydrolytic attack of TAG primarily occurs at the sn-1 or sn-3 positions but not the sn-2 position. Sn-2 monoacylglycerols are naturally racemized to sn-1 monoacylglycerols to be completely hydrolyzed by monoacylglycerol lipases (pg255 in). Despite the importance of the pathway for plants, there is still not much known about the plant enzymes and genes of the pathway, especially di- and mono-acylglycerol lipases. To date, only an Arabidopsis triacylglycerol lipase has been biochemically and genetically proven to play a role in the breakdown of seed storage TAG during seed germination.
